Carbohydrate-active enzymes of one genome, by CAZy family (locus or protein name [GenBank protein]).
Glycoside Hydrolases (GH) in 19 proteins; GlycosylTransferases (GT) in 24 proteins; Carbohydrate Esterases (CE) in 2 proteins; Carbohydrate-Binding Modules (CBM) in 5 proteins

GH1
  AB3456_00565 (AscB) [XDK63498.1]
  AB3456_02895 [XDK63946.1]
GH2
  AB3456_02520 (UidA) [XDK63873.1]
  AB3456_00745 [XDK63533.1]
GH13
  AB3456_07000 [XDK64684.1]
  AB3456_13025 (TreC) [XDK63146.1]
GH25
  AB3456_13595 [XDK63255.1]
GH32
  AB3456_04730 [XDK64285.1]
GH73
  AB3456_03485 [XDK64059.1]
  AB3456_05710 [XDK64436.1]
  AB3456_09605 [XDK62521.1]
GH120
  AB3456_00130 [XDK63419.1]
GH170
  AB3456_03440 [XDK64051.1]
GHnc
  AB3456_00945 [XDK63571.1]
  AB3456_02820 [XDK63931.1]
  AB3456_08850 [XDK62376.1]
  AB3456_00950 [XDK63572.1]
  AB3456_10865 [XDK62757.1]
  AB3456_04460 [XDK64238.1]
GT1
  AB3456_00090 [XDK63413.1]
GT2
  AB3456_02260 [XDK63821.1]
  AB3456_00800 [XDK63544.1]
  AB3456_11400 [XDK62859.1]
  AB3456_08760 [XDK62359.1]
  AB3456_05610 [XDK64748.1]
  AB3456_00685 [XDK63521.1]
  AB3456_11725 [XDK62924.1]
  AB3456_01530 [XDK63684.1]
GT4
  AB3456_14165 [XDK63361.1]
  AB3456_07200 (BshA) [XDK62060.1]
  AB3456_07685 [XDK62154.1]
  AB3456_03150 [XDK63996.1]
GT26
  AB3456_11755 (TarA) [XDK62930.1]
GT28
  AB3456_07375 [XDK62094.1]
  AB3456_09770 [XDK62550.1]
GT51
  AB3456_05910 [XDK64474.1]
  AB3456_05100 (SgtB) [XDK64355.1]
  AB3456_07240 [XDK62068.1]
GT119
  AB3456_04515 [XDK64248.1]
  AB3456_13930 [XDK63316.1]
  AB3456_09290 [XDK62459.1]
  AB3456_05395 [XDK64383.1]
GTnc
  AB3456_12490 [XDK63070.1]
CE9
  AB3456_11415 (NagA) [XDK62862.1]
CEnc
  AB3456_12445 [XDK63062.1]
CBM50
  AB3456_07100 (EbpS) [XDK64703.1]
CBM50+CBM50
  AB3456_11620 [XDK62903.1]
  AB3456_11145 [XDK62810.1]
CBM50+CBM50+CBM50
  AB3456_13545 [XDK63245.1]
  AB3456_13080 [XDK63156.1]

Together, these records describe Staphylococcus pseudoxylosus Hao 2022.